Organism: Chitinophaga ginsengisegetis. Proteins placed by automatic annotation (unreviewed entries).

Sub-pathway: L-histidine from 5-phospho-alpha-D-ribose 1-diphosphate
Step 1 of 9: ATP phosphoribosyltransferase (EC 2.4.2.17). Genes: hisG (SAMN05660461_3299, A0A1T5P0C7)
  1-(5-phospho-beta-D-ribosyl)-ATP + diphosphate = 5-phospho-alpha-D-ribose 1-diphosphate + ATP [RHEA:18473]
Step 3 of 9: phosphoribosyl-AMP cyclohydrolase (EC 3.5.4.19); phosphoribosyl-ATP diphosphatase (EC 3.6.1.31). Genes: hisI (SAMN05660461_3285, A0A1T5P087)
  1-(5-phospho-beta-D-ribosyl)-5'-AMP + H2O = 1-(5-phospho-beta-D-ribosyl)-5-[(5-phospho-beta-D-ribosylamino)methylideneamino]imidazole-4-carboxamide [RHEA:20049]
  1-(5-phospho-beta-D-ribosyl)-ATP + H2O = 1-(5-phospho-beta-D-ribosyl)-5'-AMP + diphosphate + H(+) [RHEA:22828]
Step 4 of 9: 1-(5-phosphoribosyl)-5-[(5-phosphoribosylamino)methylideneamino]imidazole-4-carboxamide isomerase (EC 5.3.1.16). Genes: hisA (SAMN05660461_3287, A0A1T5NZY0)
  1-(5-phospho-beta-D-ribosyl)-5-[(5-phospho-beta-D-ribosylamino)methylideneamino]imidazole-4-carboxamide = 5-[(5-phospho-1-deoxy-D-ribulos-1-ylimino)methylamino]-1-(5-phospho-beta-D-ribosyl)imidazole-4-carboxamide [RHEA:15469]
Step 5 of 9: imidazole glycerol-phosphate synthase (EC 4.3.2.10). Genes: hisF (SAMN05660461_3286, A0A1T5P112)
  5-[(5-phospho-1-deoxy-D-ribulos-1-ylimino)methylamino]-1-(5-phospho-beta-D-ribosyl)imidazole-4-carboxamide + L-glutamine = D-erythro-1-(imidazol-4-yl)glycerol 3-phosphate + 5-amino-1-(5-phospho-beta-D-ribosyl)imidazole-4-carboxamide + L-glutamate + H(+) [RHEA:24793]
Step 5 of 9: imidazole glycerol-phosphate synthase (EC 4.3.2.10); glutaminase (EC 3.5.1.2). Genes: hisH (SAMN05660461_3288, A0A1T5NZX7)
  5-[(5-phospho-1-deoxy-D-ribulos-1-ylimino)methylamino]-1-(5-phospho-beta-D-ribosyl)imidazole-4-carboxamide + L-glutamine = D-erythro-1-(imidazol-4-yl)glycerol 3-phosphate + 5-amino-1-(5-phospho-beta-D-ribosyl)imidazole-4-carboxamide + L-glutamate + H(+) [RHEA:24793]
  L-glutamine + H2O = L-glutamate + NH4(+) [RHEA:15889]
Step 6 of 9: imidazoleglycerol-phosphate dehydratase (EC 4.2.1.19); histidinol-phosphatase (EC 3.1.3.15). Genes: hisB (SAMN05660461_3296, A0A1T5P0B2)
  D-erythro-1-(imidazol-4-yl)glycerol 3-phosphate = 3-(imidazol-4-yl)-2-oxopropyl phosphate + H2O [RHEA:11040]
  L-histidinol phosphate + H2O = L-histidinol + phosphate [RHEA:14465]
Step 7 of 9: histidinol-phosphate transaminase (EC 2.6.1.9). Genes: hisC (SAMN05660461_3297, A0A1T5P0M4)
  L-histidinol phosphate + 2-oxoglutarate = 3-(imidazol-4-yl)-2-oxopropyl phosphate + L-glutamate [RHEA:23744]
Step 9 of 9: histidinol dehydrogenase (EC 1.1.1.23). Genes: hisD (SAMN05660461_3298, A0A1T5NZZ7)
  L-histidinol + 2 NAD(+) + H2O = L-histidine + 2 NADH + 3 H(+) [RHEA:20641]

Pathway: L-histidine biosynthesis (amino-acid biosynthesis) in Chitinophaga ginsengisegetis.
